Lipid metabolism > glycerolipid biosynthesis > phosphatidate > endoplasmic reticulum phosphatidate biosynthesis > NAD-dependent glycerol-3-phosphate dehydrogenase
Durio zibethinus, MapMan bin assignment (PLAZA 5.0)

Identifier: 5.2.1.2.1
Parent bin: Lipid metabolism > glycerolipid biosynthesis > phosphatidate > endoplasmic reticulum phosphatidate biosynthesis

Genes assigned to this bin (4):
- Duzib093G0731
- Duzib106G0115
- Duzib114G0658
- Duzib128G1267
